Organism: Edaphosphingomonas laterariae. Proteins placed by automatic annotation (unreviewed entries).

Sub-pathway: pyridoxine 5'-phosphate from D-erythrose 4-phosphate
Step 4 of 5: 4-hydroxythreonine-4-phosphate dehydrogenase (EC 1.1.1.262). Genes: pdxA (SAMN06295912_10422, A0A239DCB1)
  4-(phosphooxy)-L-threonine + NAD(+) = 3-amino-2-oxopropyl phosphate + CO2 + NADH [RHEA:32275]
Step 5 of 5: pyridoxine 5'-phosphate synthase (EC 2.6.99.2). Genes: pdxJ (SAMN06295912_12440, A0A239IGK5)
  3-amino-2-oxopropyl phosphate + 1-deoxy-D-xylulose 5-phosphate = pyridoxine 5'-phosphate + phosphate + 2 H2O + H(+) [RHEA:15265]

Pathway: pyridoxine 5'-phosphate biosynthesis (cofactor biosynthesis) in Edaphosphingomonas laterariae.
